MapMan bin: Protein biosynthesis > aminoacyl-tRNA synthetase activities > phenylalanine-tRNA ligase heterodimer
Species: Ceratophyllum demersum
Database: MapMan bin assignment (PLAZA 5.0)
Identifier: 17.2.16
Parent bin: Protein biosynthesis > aminoacyl-tRNA synthetase activities
Child terms with annotated genes: Protein biosynthesis > aminoacyl-tRNA synthetase activities > phenylalanine-tRNA ligase heterodimer > subunit alpha (2); Protein biosynthesis > aminoacyl-tRNA synthetase activities > phenylalanine-tRNA ligase heterodimer > subunit beta (2)

Protein biosynthesis > aminoacyl-tRNA synthetase activities > phenylalanine-tRNA ligase heterodimer > subunit alpha (2):
- CDE04G1236
- CDE06G1318

Protein biosynthesis > aminoacyl-tRNA synthetase activities > phenylalanine-tRNA ligase heterodimer > subunit beta (2):
CDE10G0816, CDE10G0520
